traumatin and (Z)-3-hexen-1-yl acetate biosynthesis

Organism: Beta vulgaris subsp. vulgaris
Source: SugarbeetCyc enzyme list, placed on PMN pathways by enzyme name (computationally predicted pathway/genome database)

Steps:
1. dioxygen + α-linolenate => 13(S)-HPOTE (EC 1.13.11.12; RXN-1321)
   enzyme: linolenate 13S-lipoxygenase, encoded by BV7_169930_NPRF, BV8_196630_YAEK, BV4_072050_ZTDS, BV4_072060_PTMD, BV4_072070_UWJA, BV4_072080_JFXX, BV4_072090_EFRD, BV5_116770_ZDSI, BV6_151340_HXEU
2. 13(S)-HPOTE => (9Z)-12-oxo-dodec-9-enoate + (Z)-3-hexanal (EC 4.2.1.M19, 4.2.1.M17; RXN-1345)
   enzyme: 13-HPOTE lyase, encoded by BV8_190070_KYEI
3. (Z)-3-hexanal => (E)-2-hexenal (RXN-1346; spontaneous)
4. (E)-2-hexenal + NADPH + H+ => (E)-2-hexenol + NADP+ (EC 1.1.1.2; RXN-12299)
   enzyme: trans-2-hexenal reductase, encoded by BV4_081610_DIER, BV4_081620_KZSM, BV5_108680_DITW, BV5_108690_TGAX, BV3_056300_UZOS, BV3_056330_ADUH, BV3_058540_TQAK, BV3_067760_XJAF
5. (Z)-3-hexanal + NADH + H+ => (Z)-hex-3-en-ol + NAD+ (RXN-1347)
   no enzyme is linked to this step in the database
   follows step 2
6. acetyl-CoA + (Z)-hex-3-en-ol => (3Z)-hex-3-en-1-yl acetate + coenzyme A (EC 2.3.1.195; RXN-11852)
   no enzyme is linked to this step in the database
7. linoleate + dioxygen => (13S)-HPODE (EC 1.13.11.12; LIPOXYGENASE-RXN)
   enzyme: linoleate 13S-lipoxygenase, encoded by BV7_169930_NPRF, BV8_196630_YAEK, BV4_072050_ZTDS, BV4_072060_PTMD, BV4_072070_UWJA, BV4_072080_JFXX, BV4_072090_EFRD, BV5_116770_ZDSI, BV6_151340_HXEU
8. (13S)-HPODE => (9Z)-12-oxo-dodec-9-enoate + 1-hexanal (EC 4.2.1.M19, 4.2.1.M17; HYDROHEX-RXN)
   enzyme: 13-HPODE lyase, encoded by BV8_190070_KYEI
9. (9Z)-12-oxo-dodec-9-enoate => traumatin (RXN-1349)
   no enzyme is linked to this step in the database
   follows step 2

Genes (18): BV7_169930_NPRF, BV8_196630_YAEK, BV4_072050_ZTDS, BV4_072060_PTMD, BV4_072070_UWJA, BV4_072080_JFXX, BV4_072090_EFRD, BV5_116770_ZDSI, BV6_151340_HXEU, BV8_190070_KYEI, BV4_081610_DIER, BV4_081620_KZSM, BV5_108680_DITW, BV5_108690_TGAX, BV3_056300_UZOS, BV3_056330_ADUH, BV3_058540_TQAK, BV3_067760_XJAF

Identifier: PWY-5410
Synonyms: 13-lipoxygenase and 13-hydroperoxide lyase pathway; 13-LOX and 13-HPL pathway
Pathway class: Fatty Acid Derivative Biosynthesis
Evidence in the reference record: experimental
References: PMID 1221977, 11828481, 7567995, 9701595

Summary (from the reference record of this pathway):
Lipoxygenases (LOX) are ubiquitous enzymes in eukaryotes. Depending on the positional specificities, they are further classified as 9-LOX and 13-LOX, converting poly unsaturated fatty acids to 9-hydroperoxides and 13-hydroperoxides, respectively. In plants, most reported LOXs are 13-LOXs, which is important in the biosynthesis of the plant hormone jasmonic acid (jasmonic acid biosynthesis). The hydroperoxide intermediates can be converted to aldehydes and oxoacids by hydroperoxide lyases (HPL). HPLs are divided into two groups, 9-HPL and 13-HPL, depending on their substrate preferences, either being 9-hydroperoxides, or 13-hydroperoxides. 13-HPL activity has been detected in many plants. It leads to the biosynthesis of the regulatory molecule traumatin (12-oxo-trans-10-dodecenoate). In addition, the aldehydes and alcohols produced by 13-HPL give the flavors and tastes to plants, such as the cucumber odor.
